Target: Clcn5
Organism: Rattus norvegicus (translated from human by orthology)
Identifier: P51796
Protein name: H(+)/Cl(-) exchange transporter 5

Regulation collected from pathway and interaction resources:
1. Nedd4l inhibits Clcn5 [SIGNOR; PMID 15489223]
2. A6K4S7 induces transcription of Clcn5 [TRRUST, DoRothEA confidence D; PMID 15086899]
3. E2f4 regulates transcription of Clcn5 [HTRIdb; PMID 17531812]
4. Binding partners, no direction known: Clcn5 [DIP, HINT, Lit-BM-17; PMID 17195847]